# D-Amino acid metabolism - Paenibacillus macerans
KEGG pathway pmae00470
Organism: Paenibacillus macerans (Prokaryotes > Bacteria > Bacilli > Paenibacillus)
Derived from the reference map by orthology, which does not show that the pathway is active here.
Only part of this genome's gene assignments is listed here.
Class: Metabolism > Metabolism of other amino acids

Reactions:
  L-Alanine <=> D-Alanine (R00401, EC 5.1.1.1). Catalysed by alanine racemase: alr (LMZ02_11700), alr (LMZ02_13025).
  D-Glutamine => D-Glutamate. D-Glutamine + H2O <=> D-Glutamate + Ammonia (R01579, EC 3.5.1.2). Catalysed by glutaminase: glsA (LMZ02_22245); phosphoribosylformylglycinamidine synthase subunit PurQ / glutaminase: purQ (LMZ02_10925).
  D-Glutamate => UDP-N-acetylmuramoyl-L-alanyl-D-glutamate. ATP + UDP-N-acetylmuramoyl-L-alanine + D-Glutamate <=> ADP + Orthophosphate + UDP-N-acetylmuramoyl-L-alanyl-D-glutamate (R02783, EC 6.3.2.9). Catalysed by UDP-N-acetylmuramoylalanine--D-glutamate ligase: murD (LMZ02_26265).
  N-Acetyl-D-glutamate <=> N-Acetyl-L-glutamate (R13097, EC 5.1.1.25). Catalysed by L-Ala-D/L-Glu epimerase / N-acetyl-D-glutamate racemase: LMZ02_09490.
  L-Glutamate <=> D-Glutamate (R00260, EC 5.1.1.3). Catalysed by glutamate racemase: murI (LMZ02_13385), racE (LMZ02_15360).
  LL-2,6-Diaminoheptanedioate <=> meso-2,6-Diaminoheptanedioate (R02735, EC 5.1.1.7). Catalysed by diaminopimelate epimerase: dapF (LMZ02_25710).
  meso-2,6-Diaminoheptanedioate => L-Lysine. meso-2,6-Diaminoheptanedioate <=> L-Lysine + CO2 (R00451, EC 4.1.1.20). Catalysed by diaminopimelate decarboxylase: lysA (LMZ02_24915).
